Pathway: Ribosome - Oceaniradius stylonematis
KEGG pathway ost03010
Organism: Oceaniradius stylonematis (Prokaryotes > Bacteria > Alphaproteobacteria > Oceaniradius)
The steps and any description are KEGG's general ones. This genome's genes are matched to them by orthology.
Class: Genetic Information Processing > Translation

Genes:
- ABWH87_15480: 16S ribosomal RNA [K01977]
- rpsA (ABWH87_01775): (GenBank) 30S ribosomal protein S1 [K02945]
- rpsB (ABWH87_08485): (GenBank) 30S ribosomal protein S2 [K02967]
- rpsC (ABWH87_07165): (GenBank) 30S ribosomal protein S3 [K02982]
- rpsD (ABWH87_07370): (GenBank) 30S ribosomal protein S4 [K02986]
- rpsE (ABWH87_07220): (GenBank) 30S ribosomal protein S5 [K02988]
- rpsF (ABWH87_05085): (GenBank) 30S ribosomal protein S6 [K02990]
- rpsG (ABWH87_07115): (GenBank) 30S ribosomal protein S7 [K02992]
- rpsH (ABWH87_07205): (GenBank) 30S ribosomal protein S8 [K02994]
- rpsI (ABWH87_05690): (GenBank) 30S ribosomal protein S9 [K02996]
- rpsJ (ABWH87_07130): (GenBank) 30S ribosomal protein S10 [K02946]
- rpsK (ABWH87_07250): (GenBank) 30S ribosomal protein S11 [K02948]
- rpsL (ABWH87_07110): (GenBank) 30S ribosomal protein S12 [K02950]
- rpsM (ABWH87_07245): (GenBank) 30S ribosomal protein S13 [K02952]
- rpsN (ABWH87_07200): (GenBank) 30S ribosomal protein S14 [K02954]
- rpsO (ABWH87_02210): (GenBank) 30S ribosomal protein S15 [K02956]
- rpsP (ABWH87_15915): (GenBank) 30S ribosomal protein S16 [K02959]
- rpsQ (ABWH87_07180): (GenBank) 30S ribosomal protein S17 [K02961]
- rpsR (ABWH87_05080): (GenBank) 30S ribosomal protein S18 [K02963]
- rpsS (ABWH87_07155): (GenBank) 30S ribosomal protein S19 [K02965]
- rpsT (ABWH87_02285): (GenBank) 30S ribosomal protein S20 [K02968]
- rpsU (ABWH87_14305): (GenBank) 30S ribosomal protein S21 [K02970]
- rplA (ABWH87_07065): (GenBank) 50S ribosomal protein L1 [K02863]
- rplB (ABWH87_07150): (GenBank) 50S ribosomal protein L2 [K02886]
- rplC (ABWH87_07135): (GenBank) 50S ribosomal protein L3 [K02906]
- rplD (ABWH87_07140): (GenBank) 50S ribosomal protein L4 [K02926]
- rplE (ABWH87_07195): (GenBank) 50S ribosomal protein L5 [K02931]
- rplF (ABWH87_07210): (GenBank) 50S ribosomal protein L6 [K02933]
- rplI (ABWH87_05070): (GenBank) 50S ribosomal protein L9 [K02939]
- rplJ (ABWH87_07070): (GenBank) 50S ribosomal protein L10 [K02864]
- rplK (ABWH87_07060): (GenBank) 50S ribosomal protein L11 [K02867]
- rplL (ABWH87_07075): (GenBank) 50S ribosomal protein L7/L12 [K02935]
- rplM (ABWH87_05695): (GenBank) 50S ribosomal protein L13 [K02871]
- rplN (ABWH87_07185): (GenBank) 50S ribosomal protein L14 [K02874]
- rplO (ABWH87_07230): (GenBank) 50S ribosomal protein L15 [K02876]
- rplP (ABWH87_07170): (GenBank) 50S ribosomal protein L16 [K02878]
- rplQ (ABWH87_07260): (GenBank) 50S ribosomal protein L17 [K02879]
- rplR (ABWH87_07215): (GenBank) 50S ribosomal protein L18 [K02881]
- rplS (ABWH87_17095): (GenBank) 50S ribosomal protein L19 [K02884]
- rplT (ABWH87_18105): (GenBank) 50S ribosomal protein L20 [K02887]
- ABWH87_16865: 50S ribosomal protein L21 [K02888]
- rplV (ABWH87_07160): (GenBank) 50S ribosomal protein L22 [K02890]
- ABWH87_07145: 50S ribosomal protein L23 [K02892]
- rplX (ABWH87_07190): (GenBank) 50S ribosomal protein L24 [K02895]
- ABWH87_12700: 50S ribosomal protein L25/general stress protein Ctc [K02897]
- rpmA (ABWH87_16870): (GenBank) 50S ribosomal protein L27 [K02899]
- rpmB (ABWH87_17215): (GenBank) 50S ribosomal protein L28 [K02902]
- rpmC (ABWH87_07175): (GenBank) 50S ribosomal protein L29 [K02904]
- rpmD (ABWH87_07225): (GenBank) 50S ribosomal protein L30 [K02907]
- rpmE (ABWH87_13995): (GenBank) 50S ribosomal protein L31 [K02909]
- rpmF (ABWH87_17425): (GenBank) 50S ribosomal protein L32 [K02911]
- rpmG (ABWH87_05930): (GenBank) 50S ribosomal protein L33 [K02913]
- rpmH (ABWH87_01510): (GenBank) 50S ribosomal protein L34 [K02914]
- rpmI (ABWH87_18110): (GenBank) 50S ribosomal protein L35 [K02916]
- ykgO (ABWH87_14085): (GenBank) type [K02919]
